glycolate and glyoxylate degradation II

Organism: Zea mays B73
Source: MaizeGDB_E2P2_B73 E2P2 pathway table (computationally predicted pathway/genome database)

Reaction steps:
1. an oxidized electron carrier + glycolate => a reduced two electron carrier + glyoxylate (EC 1.1.99.14; GLYCOLATEDEHYDRO-RXN)
   enzyme: glycolate dehydrogenase, encoded by Zm00001eb117230
2. acetyl-CoA + H2O + glyoxylate => H+ + (S)-malate + coenzyme A (EC 2.3.3.9; MALSYN-RXN)
   enzyme: malate synthase, encoded by Zm00001eb079170

Genes (2): Zm00001eb117230, Zm00001eb079170

Identifier: GLYOXDEG-PWY
Synonyms: glyoxylate degradation
Pathway class: Glycolate Degradation
Evidence in the reference record: experimental

Summary (from the reference record of this pathway):
General background: Glycolate as an intermediate of the photorespiration pathway as well as glyoxylate an compound involved in the glyoxylate cycle are compounds that can branch off from those pathways. Both compounds are recycled as carbon and energy source in the glycolate and glyoxylate degradation (this pathway) which channels the metabolism towards the TCA cycle II (plants and fungi), the central component of carbohydrate metabolism. About the pathway: The two reactions of this pathway are embedded in other pathways as well (see photorespiration, glyoxylate cycle). The first step is catalyzed by glycolate dehydrogenase, the enzyme that oxidizes glycolate and forms glyoxylate. It has not been ruled out that the enzyme might be involved in other catalytic activities in vivo as well [PMID 14966218]. The second step is carried out by malate synthase, one of the key enzymes in the glyoxylate cycle. The enzyme has been identified in Arabidopsis and shown to be partially dispensable for lipid utilization and gluconeogenesis in Arabidopsis seedlings [PMID 15272001]. Usually the enzyme participates in storage lipid mobilization in germinating seeds and seedlings of higher plants by catalyzing the condensation of glyoxylate and acetyl coenzyme A to form malate [PMID 2914930].
